Pyruvate metabolism in Photobacterium phosphoreum
Subsystem of Photobacterium_phosphoreum_A12_bc58__testmultiplegenomes.RAST.fbamodel (TheMEMOLab/SalmonMicrobialGenomeAtlas_SMGA), a genome-scale metabolic model of Photobacterium phosphoreum. It holds 12 reactions and 20 genes.
The model file names no subsystems; reactions are grouped by the subsystem or pathway that their identifiers have in BiGG, VMH, KEGG or MetaCyc, so a group may be only a fragment of its pathway.

1. phosphate oxaloacetate carboxy lyase adding phosphatephosphoenolpyruvate forming (rxn00251_c0), EC 4.1.1.31
   Phosphate + Oxaloacetate + H+ <=> H2O + CO2 + Phosphoenolpyruvate  (cytosol_0)
   Genes: Photobacterium_phosphoreum_A12_bc58__testmultiplegenomes.RAST.CDS.387 or Photobacterium_phosphoreum_A12_bc58__testmultiplegenomes.RAST.CDS.388

2. S Lactoylglutathione hydrolase (rxn01274_c0), EC 3.1.2.6
   H2O + (R)-S-Lactoylglutathione => GSH + H+ + D-Lactate  (cytosol_0)
   Genes: Photobacterium_phosphoreum_A12_bc58__testmultiplegenomes.RAST.CDS.3328 or Photobacterium_phosphoreum_A12_bc58__testmultiplegenomes.RAST.CDS.3329

3. S Lactoylglutathione methylglyoxal lyase isomerizing (rxn01834_c0), EC 4.4.1.5
   (R)-S-Lactoylglutathione <=> GSH + 2-Oxopropanal  (cytosol_0)
   Genes: Photobacterium_phosphoreum_A12_bc58__testmultiplegenomes.RAST.CDS.2617 or Photobacterium_phosphoreum_A12_bc58__testmultiplegenomes.RAST.CDS.4837

4. Lactaldehyde NAD plus oxidoreductase (rxn01831_c0), EC 1.1.1.21, 1.1.1.78, 1.1.1.79
   NAD + D-Lactaldehyde <=> NADH + H+ + 2-Oxopropanal  (cytosol_0)
   Genes: Photobacterium_phosphoreum_A12_bc58__testmultiplegenomes.RAST.CDS.979

5. Lactate NAD plus oxidoreductase (rxn00500_c0), EC 1.1.1.28
   NAD + D-Lactate <=> NADH + Pyruvate + H+  (cytosol_0)
   Genes: Photobacterium_phosphoreum_A12_bc58__testmultiplegenomes.RAST.CDS.2857 or Photobacterium_phosphoreum_A12_bc58__testmultiplegenomes.RAST.CDS.2856

6. ATP:pyruvate,water phosphotransferase (rxn00147_c0), EC 2.7.9.2
   H2O + ATP + Pyruvate => Phosphate + AMP + Phosphoenolpyruvate + 3 H+  (cytosol_0)
   Genes: Photobacterium_phosphoreum_A12_bc58__testmultiplegenomes.RAST.CDS.2145 or Photobacterium_phosphoreum_A12_bc58__testmultiplegenomes.RAST.CDS.2104

7. Acetyl-CoA:formate C-acetyltransferase (rxn00157_c0), EC 2.3.1.54
   CoA + Pyruvate => Acetyl-CoA + Formate  (cytosol_0)
   Genes: Photobacterium_phosphoreum_A12_bc58__testmultiplegenomes.RAST.CDS.3206

8. acetyl CoA glyoxylate C acetyltransferase thioester hydrolysing carboxymethyl forming (rxn00330_c0), EC 2.3.3.9, 4.1.3.2
   H2O + Acetyl-CoA + Glyoxalate => CoA + H+ + L-Malate  (cytosol_0)
   Genes: Photobacterium_phosphoreum_A12_bc58__testmultiplegenomes.RAST.CDS.1307

9. S malate NAD plus oxidoreductase decarboxylating (rxn00159_c0), EC 1.1.1.38, 1.1.1.39
   NAD + L-Malate => NADH + CO2 + Pyruvate  (cytosol_0)
   Genes: Photobacterium_phosphoreum_A12_bc58__testmultiplegenomes.RAST.CDS.4117 or Photobacterium_phosphoreum_A12_bc58__testmultiplegenomes.RAST.CDS.2232

10. (S)-Lactate:ferricytochrome-c 2-oxidoreductase (rxn00145_c0), EC 1.1.2.3
   Pyruvate + 2 H+ + 2 Cytochrome c2+ => 2 Cytochrome c3+ + L-Lactate  (cytosol_0)
   Genes: Photobacterium_phosphoreum_A12_bc58__testmultiplegenomes.RAST.CDS.2382

11. (S)-lactaldehyde:NAD+ oxidoreductase (rxn01053_c0), EC 1.2.1.-, 1.2.1.21, 1.2.1.22
   H2O + NAD + L-Lactaldehyde <=> NADH + 2 H+ + L-Lactate  (cytosol_0)
   Genes: Photobacterium_phosphoreum_A12_bc58__testmultiplegenomes.RAST.CDS.3981 or Photobacterium_phosphoreum_A12_bc58__testmultiplegenomes.RAST.CDS.3982

12. Acetyl phosphate phosphohydrolase (rxn00227_c0), EC 3.6.1.7
   H2O + Acetylphosphate => Phosphate + Acetate + H+  (cytosol_0)
   Genes: Photobacterium_phosphoreum_A12_bc58__testmultiplegenomes.RAST.CDS.2651 or Photobacterium_phosphoreum_A12_bc58__testmultiplegenomes.RAST.CDS.3755